4-aminobutanoate degradation in Rhinolophus ferrumequinum

Class: Amino-acid degradation. Proteins placed by automatic annotation (unreviewed entries).

Member: succinate-semialdehyde dehydrogenase (NAD(+)) (EC 1.2.1.24); succinate-semialdehyde dehydrogenase [NAD(P)(+)] (EC 1.2.1.16). Genes: ALDH5A1 (A0A671ESG9)
  succinate semialdehyde + NAD(+) + H2O = succinate + NADH + 2 H(+) [RHEA:13217]
